One subsystem of Pseudomonas_chlororaphis_subsp__chlororaphis_GP72_SEED_model (auz107/DS_Lab), a genome-scale metabolic model of Pseudomonas chlororaphis: 8 reactions and 15 genes.
The model file names no subsystems; reactions are grouped by the subsystem or pathway that their identifiers have in BiGG, VMH, KEGG or MetaCyc, so a group may be only a fragment of its pathway.

- NAD + (3S)-3-Hydroxyadipyl-CoA <=> H+ + NADH + 3-Oxoadipyl-CoA in the cytosol_0. (S)-3-hydroxyacyl-CoA:NAD+ oxidoreductase (EC 1.1.1.35), encoded by (kb|g.24349.CDS.5290 or kb|g.24349.CDS.1386 or kb|g.24349.CDS.4467 or kb|g.24349.CDS.2315 or kb|g.24349.CDS.5742) and kb|g.24349.CDS.5290.
- Pyruvate + Acetaldehyde <=> 4-Hydroxy-2-oxovalerate in the cytosol_0. 4-hydroxy-2-oxopentanoate pyruvate-lyase (EC 4.1.3.39), encoded by kb|g.24349.CDS.1874.
- L-Phenylalanine + Tetrahydrobiopterin + O2 => Dihydrobiopterin + H2O + L-Tyrosine in the cytosol_0. L-Phenylalanine,tetrahydrobiopterin:oxygen oxidoreductase (EC 1.14.16.1), encoded by kb|g.24349.CDS.1951.
- alpha-Tolualdehyde + H2O + NAD <=> H+ + NADH + PACT in the cytosol_0. Phenylacetaldehyde:NAD+ oxidoreductase (EC 1.2.1.39), encoded by kb|g.24349.CDS.3107.
- ATP + PACT + CoA => Phenylacetyl-CoA + AMP + PPi in the cytosol_0. Phenylacetate:CoA ligase (EC 6.2.1.30), encoded by kb|g.24349.CDS.5206.
- H+ + H2O + 2-Phenylacetamide <=> NH3 + PACT in the cytosol_0. 2-phenylacetamide amidohydrolase (EC 3.5.1.4), encoded by kb|g.24349.CDS.3201.
- L-Phenylalanine + 2-Oxoglutarate <=> Phenylpyruvate + L-Glutamate in the cytosol_0. L-Phenylalanine:2-oxoglutarate aminotransferase (EC 2.6.1.58), encoded by kb|g.24349.CDS.5285 or (kb|g.24349.CDS.601 and kb|g.24349.CDS.4114).
- Phenylpyruvate + O2 => 2-Hydroxyphenylacetate + CO2 in the cytosol_0. Phenylpyruvate:oxygen oxidoreductase (hydroxylating,decarboxylating) (EC 1.13.11.27), encoded by kb|g.24349.CDS.3435 or kb|g.24349.CDS.1294.

Subsystem: Phenylalanine metabolism